Thiamine diphosphate biosynthesis in Capnocytophaga ochracea DSM 7271

Class: Cofactor biosynthesis. Proteins placed by automatic annotation (unreviewed entries).

Sub-pathway: thiamine diphosphate from thiamine phosphate
Step 1 of 1: thiamine-phosphate kinase (EC 2.7.4.16). Genes: thiL (Coch_0398, C7M6H3)
  thiamine phosphate + ATP = thiamine diphosphate + ADP [RHEA:15913]
